# Methane metabolism - Serratia nevei
KEGG pathway snev00680
Organism: Serratia nevei (Prokaryotes > Bacteria > Enterobacteria > Serratia)
The steps and any description are KEGG's general ones. This genome's genes are matched to them by orthology.
Class: Metabolism > Energy metabolism

Methane is metabolized principally by methanotrophs and methanogens in the global carbon cycle. Methanotrophs consume methane as the only source of carbon, while methanogens produce methane as a metabolic byproduct. Methylotrophs, which are microorganisms that can obtain energy for growth by oxidizing one-carbon compounds, such as methanol and methane, are situated between methanotrophs and methanogens. Methanogens can obtain energy for growth by converting a limited number of substrates to methane under anaerobic conditions. Three types of methanogenic pathways are known: CO2 to methane, methanol to methane, and acetate to methane. Methanogens use 2-mercaptoethanesulfonate (CoM; coenzyme M) as the terminal methyl carrier in methanogenesis and have four enzymes for CoM biosynthesis. Coenzyme B-Coenzyme M heterodisulfide reductase (Hdr), requiring for the final reaction steps of methanogenic pathway, is divided into two types: cytoplasmic HdrABC in most methanogens and membrane-bound HdrED in Methanosarcina species. In methanotrophs and methyltrophs methane is oxidized to form formaldehyde, which is at the diverging point for further oxidation to CO2 for energy source and assimilation for biosynthesis. There are three pathways that convert formaldehyde to C2 or C3 compounds: serine pathway, ribulose monophosphate pathway, and xylulose monophosphate pathway. The first two pathways are found in prokaryotes and the third is found in yeast. As a special case of methylotrophs, various amines can be used as carbon sources in trimethylamine metabolism.

Serine biosynthesis, glycerate-3P => serine (module M00020, complete in this genome)
1) 3-Phospho-D-glycerate => 3-Phosphonooxypyruvate. 3-Phospho-D-glycerate + NAD+ <=> 3-Phosphonooxypyruvate + NADH + H+ (R01513, EC 1.1.1.95). Catalysed by D-3-phosphoglycerate dehydrogenase / 2-oxoglutarate reductase: serA (OI978_11220).
2) 3-Phosphonooxypyruvate => O-Phospho-L-serine. O-Phospho-L-serine + 2-Oxoglutarate <=> 3-Phosphonooxypyruvate + L-Glutamate (R04173, EC 2.6.1.52). Catalysed by phosphoserine aminotransferase: serC (OI978_24965).
3) O-Phospho-L-serine => L-Serine. O-Phospho-L-serine + H2O <=> L-Serine + Orthophosphate (R00582, EC 3.1.3.3). Catalysed by phosphoserine phosphatase: serB (OI978_03415).

Formaldehyde assimilation, xylulose monophosphate pathway (module M00344, partly present)
1) Formaldehyde => Glycerone. Reaction R01440. No gene is listed for this step.
2) Glycerone => Glycerone phosphate. Reaction R01011. No gene is listed for this step.
3) Glycerone phosphate <=> D-Fructose 1,6-bisphosphate. D-Fructose 1,6-bisphosphate <=> Glycerone phosphate + D-Glyceraldehyde 3-phosphate (R01068, EC 4.1.2.13). Catalysed by fructose-bisphosphate aldolase, class II: fbaA (OI978_11140); fructose-bisphosphate aldolase, class I: fbaB (OI978_14055).
4) D-Fructose 1,6-bisphosphate => D-Fructose 6-phosphate. D-Fructose 1,6-bisphosphate + H2O <=> D-Fructose 6-phosphate + Orthophosphate (R00762, EC 3.1.3.11). Catalysed by fructose-1,6-bisphosphatase II: glpX (OI978_07095); fructose-1,6-bisphosphatase I: fbp (OI978_04575).

Further reactions
  Glycine => L-Serine. 5,10-Methylenetetrahydrofolate + Glycine + H2O <=> Tetrahydrofolate + L-Serine (R00945, EC 2.1.2.1). Catalysed by glycine hydroxymethyltransferase: OI978_13475.
  2-Phospho-D-glycerate <=> Phosphoenolpyruvate. 2-Phospho-D-glycerate <=> Phosphoenolpyruvate + H2O (R00658, EC 4.2.1.11). Catalysed by enolase 1/2/3: eno (OI978_02740), eno (OI978_20150).
  Phosphoenolpyruvate => Oxaloacetate. Orthophosphate + Oxaloacetate <=> H2O + Phosphoenolpyruvate + CO2 (R00345, EC 4.1.1.31). Catalysed by phosphoenolpyruvate carboxylase: ppc (OI978_07180).
  Oxaloacetate => (S)-Malate. (S)-Malate + NAD+ <=> Oxaloacetate + NADH + H+ (R00342, EC 1.1.1.37). Catalysed by malate dehydrogenase: mdh (OI978_04550).
  Acetate <=> Acetyl phosphate. ATP + Acetate <=> ADP + Acetyl phosphate (R00315, EC 2.7.2.1). Catalysed by acetate kinase: ackA (OI978_15330).
  Acetyl phosphate <=> Acetyl-CoA. Acetyl-CoA + Orthophosphate <=> CoA + Acetyl phosphate (R00230, EC 2.3.1.8). Catalysed by phosphate acetyltransferase: pta (OI978_15325).
  Acetate <=> Acetyl-CoA. ATP + Acetate + CoA <=> AMP + Diphosphate + Acetyl-CoA (R00235, EC 6.2.1.1). Catalysed by acetyl-CoA synthetase: acs (OI978_05020).
  (2R)-3-Sulfolactate => 3-Sulfopyruvate. (2R)-3-Sulfolactate + NAD+ <=> 3-Sulfopyruvate + NADH + H+ (R07136, EC 1.1.1.37). Catalysed by malate dehydrogenase: mdh.
  D-Fructose 6-phosphate => D-Fructose 1,6-bisphosphate. ATP + D-Fructose 6-phosphate <=> ADP + D-Fructose 1,6-bisphosphate (R00756, EC 2.7.1.11). Catalysed by 6-phosphofructokinase 1: pfkA (OI978_07050).
  L-Serine => 5,10-Methylenetetrahydromethanopterin. L-Serine + 5,6,7,8-Tetrahydromethanopterin <=> 5,10-Methylenetetrahydromethanopterin + Glycine + H2O (R09099, EC 2.1.2.1). Catalysed by glycine hydroxymethyltransferase: OI978_13475.
  2-Phospho-D-glycerate <=> 3-Phospho-D-glycerate (R01518, EC 5.4.2.11, 5.4.2.12). Catalysed by 2,3-bisphosphoglycerate-dependent phosphoglycerate mutase: gpmA (OI978_00170); 2,3-bisphosphoglycerate-independent phosphoglycerate mutase: gpmM (OI978_06985); 2,3-bisphosphoglycerate-dependent phosphoglycerate mutase: gpmB (OI978_03350).
  Formate => CO2. Formate + NAD+ <=> H+ + CO2 + NADH (R00519, EC 1.17.1.9). Catalysed by formate dehydrogenase major subunit: fdnG (OI978_06225); formate dehydrogenase iron-sulfur subunit: fdxH (OI978_06220); formate dehydrogenase subunit gamma: fdoI (OI978_06215).
  Pyruvate => Phosphoenolpyruvate. ATP + Pyruvate + H2O <=> AMP + Phosphoenolpyruvate + Orthophosphate (R00199, EC 2.7.9.2). Catalysed by pyruvate, water dikinase: ppsA (OI978_22235).
  S-(Hydroxymethyl)glutathione => S-Formylglutathione. S-(Hydroxymethyl)glutathione + NAD+ <=> S-Formylglutathione + NADH + H+ (R06983, EC 1.1.1.284). Catalysed by S-(hydroxymethyl)glutathione dehydrogenase / alcohol dehydrogenase: OI978_26050.
  S-Formylglutathione => Formate. S-Formylglutathione + H2O <=> Formate + Glutathione (R00527, EC 3.1.2.12). Catalysed by S-formylglutathione hydrolase: fghA (OI978_26055).
  Trimethylamine N-oxide => Trimethylamine. Trimethylamine + 2 Ferricytochrome c + H2O <=> Trimethylamine N-oxide + 2 Ferrocytochrome c + 2 H+ (R02560, EC 1.7.2.3). Catalysed by trimethylamine-N-oxide reductase (cytochrome c): torA (OI978_15885).

Other genes on the map
  OI978_15890: NapC/NirT family cytochrome c [K03532]

Modules complete in this genome
  Serine biosynthesis, glycerate-3P => serine (M00020)
